Organism: Rhynchosporium agropyri. Proteins placed by automatic annotation (unreviewed entries).

Member: thymidylate synthase (EC 2.1.1.45). Genes: RAG0_01256 (A0A1E1JW80)
  dUMP + (6R)-5,10-methylene-5,6,7,8-tetrahydrofolate = 7,8-dihydrofolate + dTMP [RHEA:12104]

Pathway: dTTP biosynthesis (pyrimidine metabolism) in Rhynchosporium agropyri.
